One subsystem of EMBL GEMs Cellulomonas iranensis NBRC 101100 JCM 18110, a genome-scale metabolic model of Cellulomonas iranensis NBRC 101100 JCM 18110: 3 reactions and 2 genes.
The model file names no subsystems; reactions are grouped by the subsystem or pathway that their identifiers have in BiGG, VMH, KEGG or MetaCyc, so a group may be only a fragment of its pathway.

1. HSDx, EC 1.1.1.3
   L-Homoserine + NAD+ <=> L-Aspartate 4-semialdehyde + H+ + NADH  (cytosol)
   Genes: WP_070320758.1

2. L-allo-Threonine Aldolase, EC 4.1.2.5
   L-Allo-threonine => Acetaldehyde + Glycine  (cytosol)
   Genes: WP_070319600.1

3. Threonine aldolase, EC 4.1.2.5
   L-Threonine => Acetaldehyde + Glycine  (cytosol)
   Genes: WP_070319600.1

Subsystem: Glycine, serine, alanine, and threonine metabolism